470147 targets
Arabidopsis lyrata, PlantRegMap

Method: promoter motif matches that lie in conserved elements or pass the FunTFBS conservation filter

Targets with a functional binding site (FunTFBS) (32):
321906, 350793, 470438, 470771, 470774, 474940, 474978, 478185, 478281, 479087, 479270, 482419, 482935, 485786, 486545, 487557, 488795, 490770, 491342, 492925, 493181, 494254, 903132, 911475, 925674,
929066, 935405, 940372, 941181, 943791, 943792, 950751

Targets with a motif in a conserved element (142):
494707 907857 951637 339925 926235 492971 913831 318821 486140 320665 482896 476907 359088 478960 932005 915004 941068 893437 939941 900724 949043 493053 938506 926563 472300
472193 911048 488404 921700 483415 925648 940242 913079 327864 490593 485341 491290 496886 487046 474951 943647 481856 935763 496518 340917 493126 480077 929391 892739 484340
486262 488686 496763 472194 490020 922854 478478 937399 481613 476774 481870 477458 311286 312863 332733 486516 935163 479016 920084 495401 901133 491087 904771 951500 889514
487085 932812 893764 946485 908084 933334 490825 940783 315436 324277 471375 908150 922801 490564 496828 895001 482809 492966 482793 915005 486415 931381 323036 482681 481346
486567 496876 490142 483594 486566 920146 492274 925268 892466 941940 897649 476340 354257 356713 946470 943763 481612 929316 951357 941765 483960 901814 355122 935400 492440
489736 941029 477311 479327 476653 483663 482810 475826 915575 477488 480470 935552 940017 926073 895551 476586 486507
